GDP-mannose biosynthesis

Organism: Brachypodium distachyon
Source: BrachyCyc Gramene table (computationally predicted pathway/genome database)

Steps:
1. α-D-glucose 6-phosphate <=> β-D-fructofuranose 6-phosphate (EC 5.3.1.9; PGLUCISOM-RXN)
   enzyme: glucose-6-phosphate isomerase activity, encoded by BRADI3G10210, BRADI4G32530, BRADI2G37400
2. β-D-fructofuranose 6-phosphate <=> D-mannopyranose 6-phosphate (EC 5.3.1.8; MANNPISOM-RXN)
   enzyme: mannose-6-phosphate isomerase activity, encoded by BRADI2G01950, BRADI4G14237
3. D-mannopyranose 6-phosphate => α-D-mannose 1-phosphate (EC 5.4.2.8; PHOSMANMUT-RXN)
   enzyme: intramolecular transferase activity, phosphotransferases, encoded by BRADI1G28790, BRADI1G41957
   enzyme: unnamed (annotated "mannose biosynthetic process"), encoded by BRADI5G26500
4. H+ + α-D-mannose 1-phosphate + GTP => GDP-α-D-mannose + diphosphate (EC 2.7.7.13; 2.7.7.13-RXN)
   enzyme: unnamed (annotated "biosynthetic process"), encoded by BRADI2G54870, BRADI1G66930

Genes (10): BRADI3G10210, BRADI4G32530, BRADI2G37400, BRADI2G01950, BRADI4G14237, BRADI1G28790, BRADI5G26500, BRADI1G41957, BRADI2G54870, BRADI1G66930

Identifier: PWY-5659
Pathway class: GDP-sugar Biosynthesis
Linked pathways: GDP-α-D-mannose -> GDP-L-fucose biosynthesis I (from GDP-D-mannose)
Evidence in the reference record: experimental

Summary (from the reference record of this pathway):
General Information: Most of the carbon fixed by higher plants is used in the the synthesis of the cell wall. In addition, smaller amounts are also incorporated into a variety of glycosylated molecules, such as glycoproteins, proteoglycans and glycolipids. The enzymes involved in the synthesis of these molecules are known as glycosyltransferases, which utilize nucleoside 5'-diphospho-sugars (also known as or NTP-sugars, sugar nucleotides or nucleotide sugars) as donor substrates. Two of the major points of synthesis of NTP-sugars are the synthesis of UDP-D-glucose and GDP-α-D-mannose, from which most other NTP-sugars are derived. GDP-α-D-mannose is synthesized from α-D-mannose 1-phosphate and GTP by a GDP-mannose pyrophosphorylase. GDP-mannose is a precursor for a number of other GDP-sugars including GDP-L-fucose and GDP-β-L-galactose, the latter being involved in ascorbic acid (vitamin C) biosynthesis (see L-ascorbate biosynthesis I (L-galactose pathway)). Furthermore, GDP-mannose is important for the addition of mannose residues to cell wall molecules [PMID 11226227], as well as a precursor of GDP-fucose (see GDP-L-fucose biosynthesis I (from GDP-D-mannose)), which is used to add fucose residues [PMID 10373113, 11226227].
